A KEGG organism pathway
Organism: Candidatus Methylomirabilis oxygeniifera (Prokaryotes > Bacteria > Bacteria incertae sedis > Methylomirabilis)
Projected from a reference pathway through KEGG orthologs, so not all of it need apply to this organism.

Interactions and regulation (reference wiring, genes placed by orthology)
- DAMO_1260 [acrA]/DAMO_1932 [acrA] binds DAMO_1261 [acrB]/DAMO_1933 [acrB].
- The complex of DAMO_1260 [acrA]/DAMO_1932 [acrA] + DAMO_1261 [acrB]/DAMO_1933 [acrB] binds DAMO_1931 [tolC]/DAMO_2218 [tolC]/DAMO_3156 [tolC].
- lpxA activates KDO2-lipid A.

Genes
- DAMO_3170: Periplasmic sensor signal transduction histidine kinase precursor [K07640; EC 2.7.13.3]
- DAMO_1836: putative N-acetylmuramoyl-L-alanine amidase [K01448; EC 3.5.1.28]
- DAMO_3115: Putative Serine protease do-like precursor [K04771; EC 3.4.21.107]
- cypB (DAMO_2761): Peptidyl-prolyl cis-trans isomerase B (PPIase B) (Rotamase B) (Cyclophilin ScCypB) (S-cyclophilin) [K03767; EC 5.2.1.8]
- DAMO_1260: putative Macrolide-specific efflux protein macA precursor [K03585]
- DAMO_1932: Secretion protein HlyD [K03585]
- DAMO_1261: Acriflavin resistance protein (fragment) [K18138]
- DAMO_1933: putative cation/multidrug efflux pump of the AcrB/AcrD/AcrF family [K18138]
- DAMO_1931: putative Outer membrane efflux protein precursor [K12340]
- DAMO_2218: putative Outer membrane efflux protein [K12340]
- DAMO_3156: conserved exported protein of unknown function [K12340]
- lpxA (DAMO_1649): Acyl-[acyl-carrier-protein]--UDP-N-acetylglucosamine O-acyltransferase (UDP-N-acetylglucosamine acyltransferase) [K00677; EC 2.3.1.129]

Name of this pathway: Cationic antimicrobial peptide (CAMP) resistance - Candidatus Methylomirabilis oxygeniifera
KEGG pathway mox01503
Class: Human Diseases > Drug resistance: antimicrobial

Cationic antimicrobial peptides (CAMPs) play an important role in host defense against microbial infection and are key components of the innate immune response. These are found among all classes of life ranging from prokaryotes to humans. In addition to the natural peptides, thousands of synthetic variants have been produced. CAMPs weaken the integrity of the bacterial inner and outer membranes and subsequently kill bacterial cells. On the other hand, bacteria have developed a number of mechanisms against CAMPs. These resistance mechanisms include decreased affinity to CAMPs by substitution of anionic cell surface constituents with cationic molecules; biosynthesis and crosslinking of cell envelope components; external trapping mechanisms that bind or neutralize the CAMPs by direct secretion of proteins, or the release of CAMPs binding molecules from the host cell surface; membrane efflux pumps; and production of peptidases.
